phytyl diphosphate biosynthesis

Organism: Citrus sinensis
Source: SweetorangeCyc enzyme list, placed on PMN pathways by enzyme name (computationally predicted pathway/genome database)

Identifier: PWY-5063
Synonyms: phytyl pyrophosphate biosynthesis; phytyl-PP biosynthesis
Pathway class: Phytyl Diphosphate Biosynthesis
Part of: superpathway of phylloquinol biosynthesis
Linked pathways: phytyl diphosphate -> chlorophyll a biosynthesis I -> vitamin E biosynthesis (tocopherols) -> phylloquinol biosynthesis
Evidence in the reference record: author statement, computational
References: PMID 15568974

Summary (from the reference record of this pathway):
General information: The phytyl chain is an essential component in the structure of the diverse group of prenyllipids such as chlorophylls, tocopherols and phylloquinone [PMID 9492312]. The phytyl chain allows for the insertion of those compounds into the hydrophobic core of membranes such as the plastid membrane of chloroplasts and etioplasts. Two date, in the case of the formation of chlorophylls, two pathways of prenylation have been considered: a) the first concerns the prenylation of chlorophyllide a with geranylgeranyl diphosphate (GGPP) to form geranylgeranyl-chlorophyllide a, this latter being then converted through several successive steps of reduction to form chlorophyll a (see chlorophyll a biosynthesis II), and b) the second first converts geranylgeranyl diphosphate to phytyl diphosphate (phyPP, this pathway), this latter compound being prenylated to chlorophyllide a to form chlorophyll a. The former route was detected in plant etioplasts [PMID 7408876], whilst the second was reported in chloroplasts (where tocopherol [PMID 7447462] and phylloquinone [PMID 7274213] also appear to be using route of prenylation using preformed phyPP). Enzyme information: In Arabidopsis thaliana a multifunctional enzyme was shown to be able to catalyze the multiple reduction steps in both routes: GGPP to phyPP as well as GG-chlorophyllide a to chlorophyll a [PMID 9492312].

Steps:
1. geranylgeranyl diphosphate + NADPH + H+ => dihydrogeranylgeranyl diphosphate + NADP+ (EC 1.3.1; RXN-7658)
   enzyme: geranylgeranyl diphosphate reductase, encoded by ORANGE1.1G012488M.G, ORANGE1.1G034224M.G
2. dihydrogeranylgeranyl diphosphate + NADPH + H+ => tetrahydrogeranylgeranyl diphosphate + NADP+ (EC 1.3.1; RXN-7659)
   enzyme: dihydrogeranylgeranyl diphosphate reductase, encoded by ORANGE1.1G012488M.G, ORANGE1.1G034224M.G
3. tetrahydrogeranylgeranyl diphosphate + NADPH + H+ => phytyl diphosphate + NADP+ (EC 1.3.1; RXN-7660)
   enzyme: tetrahydrogeranylgeranyl diphosphate reductase, encoded by ORANGE1.1G012488M.G, ORANGE1.1G034224M.G

Genes (2): ORANGE1.1G012488M.G, ORANGE1.1G034224M.G
